A KEGG organism pathway
Organism: Nyctereutes procyonoides (raccoon dog) (Eukaryotes > Animals > Mammals > Carnivora)
Derived from the reference map by orthology, which does not show that the pathway is active here.

Interactions and regulation (reference wiring, genes placed by orthology):
Key: -> activation, -| inhibition, => induced expression, =| repressed expression, --- binding, -+- dissociation, ..> indirect effect, -/- lost interaction, ... state change.
LIF -> LIFR/IL6ST
LIFR/IL6ST -> JAK1/JAK2/JAK3; GRB2; PIK3CD group (PIK3CD, PIK3CA, PIK3CB, PIK3R1, PIK3R3, PIK3R2)
PIK3CD group -> AKT1 group (AKT1, AKT2, AKT3, 129514778 [AKT], 129517633 [AKT]) (indirect effect)
GRB2 -> MAP2K1/MAP2K2 (indirect effect)
MAP2K1/MAP2K2 -> MAPK1/MAPK3/129502349 [ERK] (phosphorylation)
MAPK1/MAPK3/129502349 [ERK] -| TBX3
JAK1/JAK2/JAK3 -> STAT3
STAT3 => KLF4; MYC
KLF4 => SOX2
INHBA group (INHBA, INHBB, INHBC, INHBE) -> ACVR1B/ACVR1C/ACVR2B
ACVR1B/ACVR1C/ACVR2B -> SMAD2/SMAD3
NODAL -> ACVR1B/ACVR1C/ACVR2B
BMP4 -> BMPR1A group (BMPR1A, BMPR1B, ACVR1, BMPR2)
BMPR1A group -> SMAD1/SMAD5/SMAD9
BMPR1A group -| MAPK1/MAPK3/129502349 [ERK]; MAPK11 group (MAPK11, MAPK12, MAPK13, MAPK14) (indirect effect)
SMAD1/SMAD5/SMAD9 => DUSP9; ID1 group (ID1, ID2, ID3, ID4, 129511539 [ID2])
SMAD1/SMAD5/SMAD9 --- 129495555 [SMAD4]/129514601 [SMAD4]
DUSP9 -| MAPK1/MAPK3/129502349 [ERK]
WNT1 group (WNT1, WNT2B, WNT2, WNT3, WNT3A, WNT4, WNT5B, WNT5A, WNT6, WNT7B, WNT7A, WNT8B, WNT8A, WNT9B, WNT9A, WNT10B, WNT10A, WNT11, WNT16) -> FZD2 group (FZD2, FZD3, FZD4, FZD8, FZD5, FZD6, FZD1, FZD7, FZD10, FZD9)
FZD2 group -> DVL2/DVL1/DVL3
DVL2/DVL1/DVL3 -| GSK3B
GSK3B -| CTNNB1 (phosphorylation)
CTNNB1 -| TCF3
TCF3 =| ESRRB
the complex of APC/APC2 + AXIN1/AXIN2 + CTNNB1 -> TCF7
POU5F1 => SOX2
SMAD2/SMAD3 --- 129495555 [SMAD4]/129514601 [SMAD4]
FGF2 -> FGFR1 group (FGFR1, FGFR2, FGFR3, FGFR4)
FGFR1 group -> HRAS/KRAS/NRAS; PIK3CD group
HRAS/KRAS/NRAS -> RAF1
RAF1 -> MAP2K1/MAP2K2 (phosphorylation)
IGF1 -> IGF1R
IGF1R -> PIK3CD group
WNT1 group -> FZD2 group
GSK3B -| MYC (phosphorylation)

Genes:
WNT2B (129501220): protein Wnt-2b isoform X1 [K00182]
WNT2 (129502893): protein Wnt-2 [K00182]
WNT3 (129506798): LOW QUALITY PROTEIN: proto-oncogene Wnt-3 [K00312]
WNT3A (129515047): protein Wnt-3a [K00312]
WNT4 (129513678): protein Wnt-4 isoform X1 [K00408]
WNT5B (129503341): protein Wnt-5b isoform X1 [K00444]
WNT5A (129521805): protein Wnt-5a isoform X1 [K00444]
WNT6 (129523023): protein Wnt-6 [K00445]
WNT7B (129511925): protein Wnt-7b isoform X1 [K00572]
WNT7A (129521980): protein Wnt-7a [K00572]
WNT8B (129493561): protein Wnt-8b [K00714]
WNT8A (129494611): protein Wnt-8a [K00714]
PIK3CD (129496789): phosphatidylinositol 4,5-bisphosphate 3-kinase catalytic subunit delta isoform isoform X1 [K00922; EC 2.7.1.153]
PIK3CA (129498637): phosphatidylinositol 4,5-bisphosphate 3-kinase catalytic subunit alpha isoform [K00922; EC 2.7.1.153]
PIK3CB (129507069): phosphatidylinositol 4,5-bisphosphate 3-kinase catalytic subunit beta isoform [K00922; EC 2.7.1.153]
WNT9B (129500703): protein Wnt-9b [K01064]
WNT9A (129514999): protein Wnt-9a [K01064]
WNT10B (129517200): protein Wnt-10b [K01357]
WNT10A (129522994): protein Wnt-10a [K01357]
WNT11 (129506696): protein Wnt-11 [K01384]
WNT16 (129502963): protein Wnt-16 isoform X1 [K01558]
APC (129519526): adenomatous polyposis coli protein isoform X1 [K02085]
APC2 (129521503): LOW QUALITY PROTEIN: adenomatous polyposis coli protein 2 [K02085]
CTNNB1 (129506984): catenin beta-1 [K02105]
AXIN1 (129519365): axin-1 isoform X1 [K02157]
FZD2 (129510346): frizzled-2 [K02235]
FZD3 (129493707): frizzled-3 [K02329]
DVL2 (129496981): segment polarity protein dishevelled homolog DVL-2 isoform X1 [K02353]
DVL1 (129497764): segment polarity protein dishevelled homolog DVL-1 isoform X1 [K02353]
DVL3 (129498669): segment polarity protein dishevelled homolog DVL-3 isoform X1 [K02353]
FZD4 (129506743): frizzled-4 [K02354]
FZD8 (129499073): frizzled-8 [K02375]
FZD5 (129522741): LOW QUALITY PROTEIN: frizzled-5 [K02375]
FZD6 (129495713): frizzled-6 isoform X1 [K02376]
FZD1 (129498263): frizzled-1 [K02432]
FZD7 (129522877): frizzled-7 isoform X1 [K02432]
TCF7 (129494859): transcription factor 7 isoform X1 [K02620]
PIK3R1 (129513452): phosphatidylinositol 3-kinase regulatory subunit alpha isoform X1 [K02649]
PIK3R3 (129520803): phosphatidylinositol 3-kinase regulatory subunit gamma isoform X1 [K02649]
PIK3R2 (129522073): phosphatidylinositol 3-kinase regulatory subunit beta [K02649]
HRAS (129494224): GTPase HRas isoform X1 [K02833]
FZD10 (129508175): frizzled-10 [K02842]
FZD9 (129519529): frizzled-9 [K02842]
GSK3B (129503652): glycogen synthase kinase-3 beta isoform X1 [K03083; EC 2.7.11.26]
WNT1 (129517408): proto-oncogene Wnt-1 [K03209]
FGFR1 (129515655): fibroblast growth factor receptor 1 isoform X1 [K04362; EC 2.7.10.1]
GRB2 (129511906): growth factor receptor-bound protein 2 [K04364]
RAF1 (129522592): RAF proto-oncogene serine/threonine-protein kinase isoform X1 [K04366; EC 2.7.11.1]
MAP2K1 (129506345): dual specificity mitogen-activated protein kinase kinase 1 [K04368; EC 2.7.12.2]
MAP2K2 (129522322): dual specificity mitogen-activated protein kinase kinase 2 [K04369; EC 2.7.12.2]
129502349: mitogen-activated protein kinase 1/3 [K04371; EC 2.7.11.24]
MAPK1 (129507918): mitogen-activated protein kinase 1 [K04371; EC 2.7.11.24]
MAPK3 (129519082): mitogen-activated protein kinase 3 [K04371; EC 2.7.11.24]
MYC (129502657): myc proto-oncogene protein [K04377]
AXIN2 (129507164): axin-2 isoform X1 [K04385]
MAPK11 (129511619): mitogen-activated protein kinase 11 isoform X1 [K04441; EC 2.7.11.24]
MAPK12 (129511620): mitogen-activated protein kinase 12 isoform X1 [K04441; EC 2.7.11.24]
MAPK13 (129512956): mitogen-activated protein kinase 13 isoform X1 [K04441; EC 2.7.11.24]
MAPK14 (129512957): mitogen-activated protein kinase 14 isoform X1 [K04441; EC 2.7.11.24]
JAK2 (129499911): tyrosine-protein kinase JAK2 [K04447; EC 2.7.10.2]
AKT1 (129495892): RAC-alpha serine/threonine-protein kinase [K04456; EC 2.7.11.1]
AKT2 (129499851): RAC-beta serine/threonine-protein kinase isoform X1 [K04456; EC 2.7.11.1]
AKT3 (129508823): RAC-gamma serine/threonine-protein kinase [K04456; EC 2.7.11.1]
129514778: RAC serine/threonine-protein kinase [K04456; EC 2.7.11.1]
129517633: RAC serine/threonine-protein kinase [K04456; EC 2.7.11.1]
SMAD2 (129508622): mothers against decapentaplegic homolog 2 isoform X1 [K04500]
129495555: mothers against decapentaplegic homolog 4 [K04501]
129514601: mothers against decapentaplegic homolog 4 [K04501]
BMP4 (129496358): bone morphogenetic protein 4 [K04662]
NODAL (129509739): nodal [K04666]
INHBA (129494050): inhibin beta A chain [K04667]
129509078: left-right determination factor 1-like isoform X1 [K04668]
BMPR2 (129522836): bone morphogenetic protein receptor type-2 [K04671; EC 2.7.11.30]
BMPR1A (129509478): bone morphogenetic protein receptor type-1A [K04673; EC 2.7.11.30]
ACVR1 (129498328): activin receptor type-1 [K04675; EC 2.7.11.30]
SMAD1 (129516866): mothers against decapentaplegic homolog 1 [K04676]
ID1 (129495554): DNA-binding protein inhibitor ID1 [K04680]
STAT3 (129506479): signal transducer and activator of transcription 3 isoform X1 [K04692]
LIFR (129509533): leukemia inhibitory factor receptor isoform X1 [K05058]
IL6ST (129513576): interleukin-6 receptor subunit beta isoform X1 [K05060]
IGF1R (129510268): insulin-like growth factor 1 receptor [K05087; EC 2.7.10.1]
FGFR2 (129523284): fibroblast growth factor receptor 2 isoform X1 [K05093; EC 2.7.10.1]
FGFR3 (129510326): fibroblast growth factor receptor 3 isoform X1 [K05094; EC 2.7.10.1]
FGFR4 (129509471): fibroblast growth factor receptor 4 isoform X1 [K05095; EC 2.7.10.1]
LIF (129507481): leukemia inhibitory factor [K05419]
IGF1 (129516962): insulin-like growth factor I isoform X1 [K05459]
KRAS (129505561): GTPase KRas isoform X1 [K07827]
NRAS (129501466): GTPase NRas [K07828]
ONECUT1 (129506139): one cut domain, family member 1 (hepatocyte nuclear factor 6) [K08026]
PAX6 (129494242): paired box protein 6 [K08031]
ESRRB (129496146): steroid hormone receptor ERR2 isoform X1 [K08553]
TCF3 (129521636): transcription factor E2-alpha [K09063]
HAND1 (129509869): heart-and neural crest derivatives-expressed protein 1 [K09071]
NEUROG1 (129494948): neurogenin 1 [K09081]
REST (129520498): RE1-silencing transcription factor [K09222]
HOXD1 (129498734): homeobox protein HoxA/B/D1 [K09301]
HOXA1 (129502798): homeobox protein HoxA/B/D1 [K09301]
HOXB1 (129515041): homeobox protein HoxA/B/D1 [K09301]
OTX1 (129511404): homeobox protein OTX1 [K09326]
HESX1 (129522128): homeobox protein expressed in ES cells 1 [K09354]
POU5F1 (129512642): POU domain transcription factor, class 5 [K09367]
ISL1 (129509752): insulin gene enhancer protein ISL-1 [K09370]
ZFHX3 (129497207): zinc finger homeobox protein 3 [K09378]
TBX3 (129508197): T-box protein 3 [K10177]
JAK1 (129497055): tyrosine-protein kinase JAK1 [K11217; EC 2.7.10.2]
JAK3 (129521365): tyrosine-protein kinase JAK3 isoform X1 [K11218; EC 2.7.10.2]
KAT6A (129515930): histone acetyltransferase MYST3 [K11305; EC 2.3.1.48]
SETDB1 (129501338): histone-lysine N-methyltransferase SETDB1 isoform X1 [K11421; EC 2.1.1.366]
BMI1 (129513974): polycomb group RING finger protein 4 [K11459]
PCGF2 (129507703): polycomb group RING finger protein 2 [K11460]
PCGF6 (129523322): polycomb group RING finger protein 6 [K11470]
JARID2 (129508036): protein Jumonji [K11478]
PCGF1 (129501476): polycomb group RING finger protein 1 [K11487]
PCGF3 (129510273): polycomb group RING finger protein 3 [K11488]
PCGF5 (129515521): polycomb group RING finger protein 5 [K11489]
ACVR1B (129517281): activin receptor type-1B [K13567; EC 2.7.11.30]
ACVR1C (129498912): activin receptor type-1C [K13568; EC 2.7.11.30]
BMPR1B (129501953): bone morphogenetic protein receptor type-1B [K13578; EC 2.7.11.30]
ACVR2B (129507177): activin receptor type-2B [K13596; EC 2.7.11.30]
SMARCAD1 (129501949): SWI/SNF-related matrix-associated actin-dependent regulator of chromatin subfamily A containing DEAD/H box 1 [K14439; EC 5.6.2.-]
MEIS1 (129511838): homeobox protein Meis1 [K15613]
SMAD5 (129494921): mothers against decapentaplegic homolog 5 [K16790]
SMAD9 (129504645): mothers against decapentaplegic homolog 9 [K16791]
SOX2 (129498904): transcription factor SOX2 (SOX group B) [K16796]
ID2 (129510735): DNA-binding protein inhibitor ID2 [K17693]
129511539: DNA-binding protein inhibitor ID2 [K17693]
ID3 (129513301): DNA-binding protein inhibitor ID3 [K17694]
ID4 (129508376): DNA-binding protein inhibitor ID4 [K17695]
KLF4 (129495255): Krueppel-like factor 4 [K17846]
MYF5 (129520871): myogenic factor 5 [K18484]
ZIC3 (129518536): zinc finger protein ZIC 3 [K18487]
DLX5 (129498228): homeobox protein DLX5 [K18489]
ESX1 (129518010): homeobox protein ESX1 [K18491]
129518047: homeobox protein ESX1 [K18491]
LHX5 (129507460): LIM homeobox protein 5 [K18493]
FGF2 (129504328): fibroblast growth factor 2 [K18497]
DUSP9 (129518547): dual specificity protein phosphatase 9 isoform X1 [K18498; EC 3.1.3.16, 3.1.3.48]
SKIL (129498839): Ski-like protein [K18499]
INHBB (129503987): inhibin beta B chain [K22687]
INHBC (129511811): inhibin beta C chain [K22688]
INHBE (129511710): inhibin beta E chain [K22689]
SMAD3 (129506293): mothers against decapentaplegic homolog 3 isoform X1 [K23605]

The pathway described above: Signaling pathways regulating pluripotency of stem cells - Nyctereutes procyonoides (raccoon dog)
KEGG pathway npo04550
Class: Cellular Processes > Cellular community - eukaryotes
